# Lipid metabolism > fatty acid biosynthesis > plastidial fatty acid synthase (ptFAS) system

Organism: Marchantia polymorpha
Source: MapMan bin assignment (PLAZA 5.0)

Lipid metabolism > fatty acid biosynthesis > plastidial fatty acid synthase (ptFAS) system > acyl carrier protein (ptACP) (2):
Mapoly0009s0168, Mapoly0030s0067

Lipid metabolism > fatty acid biosynthesis > plastidial fatty acid synthase (ptFAS) system > ketoacyl-ACP synthase (ptKAS) activities (3):
Mapoly0035s0037, Mapoly0040s0081, Mapoly0002s0312

Lipid metabolism > fatty acid biosynthesis > plastidial fatty acid synthase (ptFAS) system > hydroxyacyl-ACP dehydratase (ptHD) (1):
- Mapoly0022s0038

Lipid metabolism > fatty acid biosynthesis > plastidial fatty acid synthase (ptFAS) system > ketoacyl-ACP reductase (KAR) (1):
Mapoly0148s0041

Lipid metabolism > fatty acid biosynthesis > plastidial fatty acid synthase (ptFAS) system > enoyl-ACP reductase (ER) (1):
Mapoly0037s0052

Lipid metabolism > fatty acid biosynthesis > plastidial fatty acid synthase (ptFAS) system > elongation of exogenous fatty acid chains (1):
- Mapoly0169s0028

Lipid metabolism > fatty acid biosynthesis > plastidial fatty acid synthase (ptFAS) system > termination of fatty acid chains (4):
- Mapoly0168s0018
- Mapoly0020s0090
- Mapoly0023s0056
- Mapoly0023s0057

Identifier: 5.1.4
Parent bin: Lipid metabolism > fatty acid biosynthesis
Child terms with annotated genes: Lipid metabolism > fatty acid biosynthesis > plastidial fatty acid synthase (ptFAS) system > acyl carrier protein (ptACP) (2); Lipid metabolism > fatty acid biosynthesis > plastidial fatty acid synthase (ptFAS) system > ketoacyl-ACP synthase (ptKAS) activities (3); Lipid metabolism > fatty acid biosynthesis > plastidial fatty acid synthase (ptFAS) system > hydroxyacyl-ACP dehydratase (ptHD) (1); Lipid metabolism > fatty acid biosynthesis > plastidial fatty acid synthase (ptFAS) system > ketoacyl-ACP reductase (KAR) (1); Lipid metabolism > fatty acid biosynthesis > plastidial fatty acid synthase (ptFAS) system > enoyl-ACP reductase (ER) (1); Lipid metabolism > fatty acid biosynthesis > plastidial fatty acid synthase (ptFAS) system > elongation of exogenous fatty acid chains (1); Lipid metabolism > fatty acid biosynthesis > plastidial fatty acid synthase (ptFAS) system > termination of fatty acid chains (4)
